Organism: Xenopus tropicalis

Ligands in cell-cell communication lists:
dll4: listed by ConnectomeDB2025; inferred from the human pair; PMID 12814948, 16219802
jag1: listed by ConnectomeDB2025; inferred from the human pair; PMID 36044575

Receptor: notch4